Organism: Phytophthora sojae strain P6497. Proteins placed by automatic annotation (unreviewed entries).

Member: UDP-N-acetylglucosamine--dolichyl-phosphate N-acetylglucosaminephosphotransferase (EC 2.7.8.15). Genes: PHYSODRAFT_352487 (G5A0S3)
  a di-trans,poly-cis-dolichyl phosphate + UDP-N-acetyl-alpha-D-glucosamine = an N-acetyl-alpha-D-glucosaminyl-diphospho-di-trans,poly-cis-dolichol + UMP [RHEA:13289]
Member: dolichyldiphosphatase (EC 3.6.1.43). Genes: PHYSODRAFT_313791 (G4Z6B0), PHYSODRAFT_557638 (G4Z6B1)
  a di-trans,poly-cis-dolichyl diphosphate + H2O = a di-trans,poly-cis-dolichyl phosphate + phosphate + H(+) [RHEA:14385]
Member: dolichyl-phosphate beta-D-mannosyltransferase (EC 2.4.1.83). Genes: PHYSODRAFT_329682 (G4Z721)
  a di-trans,poly-cis-dolichyl phosphate + GDP-alpha-D-mannose = a di-trans,poly-cis-dolichyl beta-D-mannosyl phosphate + GDP [RHEA:21184]
Member: dolichyl-diphosphooligosaccharide--protein glycotransferase (EC 2.4.99.18). Genes: PHYSODRAFT_302104 (G4ZM19)
  a di-trans,poly-cis-dolichyl diphosphooligosaccharide + L-asparaginyl-[protein] = N(4)-(oligosaccharide-(1->4)-N-acetyl-beta-D-glucosaminyl-(1->4)-N-acetyl-beta-D-glucosaminyl)-L-asparaginyl-[protein] + a di-trans,poly-cis-dolichyl diphosphate + H(+) [RHEA:22980]
Member: GDP-Man:Man3GlcNAc2-PP-dolichol alpha-1,2-mannosyltransferase (EC 2.4.1.131). Genes: PHYSODRAFT_328499 (G4Z7H8)
  an alpha-D-Man-(1->3)-[alpha-D-Man-(1->6)]-beta-D-Man-(1->4)-beta-D-GlcNAc-(1->4)-alpha-D-GlcNAc-diphospho-di-trans,poly-cis-dolichol + 2 GDP-alpha-D-mannose = an alpha-D-Man-(1->2)-alpha-D-Man-(1->2)-alpha-D-Man-(1->3)-[alpha-D-Man-(1->6)]-beta-D-Man-(1->4)-beta-D-GlcNAc-(1->4)-alpha-D-GlcNAc-diphospho-di-trans,poly-cis-dolichol + 2 GDP + 2 H(+) [RHEA:29523]
Member: dolichyl-P-Man:Man7GlcNAc2-PP-dolichol alpha-1,6-mannosyltransferase (EC 2.4.1.260). Genes: PHYSODRAFT_469873 (G4YHP0)
  an alpha-D-Man-(1->2)-alpha-D-Man-(1->2)-alpha-D-Man-(1->3)-[alpha-D-Man-(1->2)-alpha-D-Man-(1->3)-alpha-D-Man-(1->6)]-beta-D-Man-(1->4)-beta-D-GlcNAc-(1->4)-alpha-D-GlcNAc-diphospho-di-trans,poly-cis-dolichol + a di-trans,poly-cis-dolichyl beta-D-mannosyl phosphate = an alpha-D-Man-(1->2)-alpha-D-Man-(1->2)-alpha-D-Man-(1->3)-[alpha-D-Man-(1->2)-alpha-D-Man-(1->3)-[alpha-D-Man-(1->6)]-alpha-D-Man-(1->6)]-beta-D-Man-(1->4)-beta-D-GlcNAc-(1->4)-alpha-D-GlcNAc-diphospho-di-trans,poly-cis-dolichol + a di-trans,poly-cis-dolichyl phosphate + H(+) [RHEA:29535]
Other members. Genes: PHYSODRAFT_261542 (G4YF17), PHYSODRAFT_471476 (G4YFJ7), PHYSODRAFT_553979 (G4YGT5), PHYSODRAFT_481772 (G4YVL6), PHYSODRAFT_310950 (G4YVW2), PHYSODRAFT_484003 (G4YY24), PHYSODRAFT_481240 (G4YZ53), PHYSODRAFT_489390 (G4Z2A5), PHYSODRAFT_285820 (G4ZFW9), PHYSODRAFT_560766 (G4ZM61), PHYSODRAFT_316945 (G4ZR08), PHYSODRAFT_361148 (G4ZSB6), PHYSODRAFT_286559 (G4ZTR5), PHYSODRAFT_335266 (G4ZUN1), PHYSODRAFT_318325 (G5A4X5), PHYSODRAFT_522270 (G5A4X7), PHYSODRAFT_523224 (G5A4Y2), PHYSODRAFT_565653 (G5ACX5), PHYSODRAFT_247235 (G5AGJ9)

Pathway: protein glycosylation (protein modification) in Phytophthora sojae strain P6497.
